# RNA biosynthesis > organelle machinery > RNA polymerase activities > plastid-encoded RNA polymerase (PEP) complex > essential co-factor components > component PAP3/TAC10

Organism: Oryza sativa ssp. indica
Source: MapMan bin assignment (PLAZA 5.0)

Genes assigned to this bin (1):
- OsR498G0102528600.01

Identifier: 15.6.1.2.2.3
Parent bin: RNA biosynthesis > organelle machinery > RNA polymerase activities > plastid-encoded RNA polymerase (PEP) complex > essential co-factor components
